Organism: Glycine max
Source: MapMan bin assignment (MapMan store resource 533)

Genes assigned to this bin (4):
- BCH5 (beta-carotene hydroxylase 5)
- BCH4 (beta-carotene hydroxylase 4)
- BCH3 (beta-carotene hydroxylase BCH3)
- BCH2 (beta-carotene hydroxylase BCH2)

MapMan bin: Secondary metabolism > terpenoids > carotenoid biosynthesis > xanthophylls > carotenoid hydroxylase activities > carotenoid beta-ring hydroxylase (BCH)
Identifier: 9.1.6.2.1.1
Parent bin: Secondary metabolism > terpenoids > carotenoid biosynthesis > xanthophylls > carotenoid hydroxylase activities
